MapMan bin: Protein biosynthesis > organelle machinery > plastidial ribosome > small ribosomal subunit proteome > component psPSRP3
Species: Brassica oleracea
Database: MapMan bin assignment (PLAZA 5.0)
Identifier: 17.7.2.2.23
Parent bin: Protein biosynthesis > organelle machinery > plastidial ribosome > small ribosomal subunit proteome

Genes assigned to this bin (4):
BolC6t39301H, BolC9t58975H, BolC6t38850H, BolC2t08587H
